MapMan bin: Vesicle trafficking > post-Golgi trafficking > target membrane fusion > membrane fusion complexes > Qa-type SNARE components > SYP8-group component
Species: Brassica napus
Database: MapMan bin assignment (PLAZA 5.0)
Identifier: 22.3.5.1.1.5
Parent bin: Vesicle trafficking > post-Golgi trafficking > target membrane fusion > membrane fusion complexes > Qa-type SNARE components

Genes assigned to this bin (3):
- A06p02240
- C06p07040
- C06p13300
